tRNA modification in Caulobacter vibrioides CB15

Genome GCF_000006905.1 (Alphaproteobacteria); 39 of 67 orthologous groups present.

- DusA, tRNA-dihydrouridine synthase (COG0042; EC 1.3.1.91): CC_RS06830 (WP_010919183.1, 341 aa), CC_RS09085 (WP_012640316.1, 335 aa)
  (1) 5,6-dihydrouridine(20) in tRNA + NADP(+) = uridine(20) in tRNA + NADPH + H(+). (2) 5,6-dihydrouridine(20) in tRNA + NAD(+) = uridine(20) in tRNA + NADH + H(+)
- MiaA, tRNA A37 N6-isopentenylltransferase MiaA (COG0324; EC 2.5.1.75): CC_RS10945 (WP_024265761.1, 296 aa)
  adenosine(37) in tRNA + dimethylallyl diphosphate = N(6)-dimethylallyladenosine(37) in tRNA + diphosphate
- MiaB, tRNA A37 methylthiotransferase MiaB (COG0621; EC 2.8.4.3): CC_RS19230 (WP_010921511.1, 443 aa)
  N(6)-dimethylallyladenosine(37) in tRNA + (sulfur carrier)-SH + AH2 + 2 S-adenosyl-L-methionine = 2-methylsulfanyl-N(6)-dimethylallyladenosine(37) in tRNA + (sulfur carrier)-H + 5'-deoxyadenosine + L-methionine + A + S-adenosyl-L-homocysteine + 2 H(+)
- TsaB, tRNA A37 threonylcarbamoyladenosine modification protein TsaB (COG1214): CC_RS00295 (WP_010917948.1, 211 aa)
- TsaC, tRNA A37 threonylcarbamoyladenosine synthetase subunit TsaC/SUA5/YrdC (COG0009; EC 2.7.7.87): CC_RS17695 (WP_010921219.1, 325 aa)
  L-threonine + hydrogencarbonate + ATP = L-threonylcarbamoyladenylate + diphosphate + H2O
- TsaD, tRNA A37 threonylcarbamoyltransferase TsaD (COG0533; EC 2.3.1.234): CC_RS00360 (WP_010917960.1, 367 aa)
  L-threonylcarbamoyladenylate + adenosine(37) in tRNA = N(6)-L-threonylcarbamoyladenosine(37) in tRNA + AMP + H(+)
- TsaE, tRNA A37 threonylcarbamoyladenosine biosynthesis protein TsaE (COG0802): CC_RS18470 (WP_010921363.1, 148 aa)
- TrmB, tRNA G46 N7-methylase TrmB (COG0220; EC 2.1.1.33): CC_RS00245 (WP_012639863.1, 226 aa)
  guanosine(46) in tRNA + S-adenosyl-L-methionine = N(7)-methylguanosine(46) in tRNA + S-adenosyl-L-homocysteine
- TrmD, tRNA G37 N-methylase TrmD (COG0336; EC 2.1.1.228): CC_RS01035 (WP_010918087.1, 245 aa)
  guanosine(37) in tRNA + S-adenosyl-L-methionine = N(1)-methylguanosine(37) in tRNA + S-adenosyl-L-homocysteine + H(+)
- MnmA, tRNA U34 2-thiouridine synthase MnmA/TrmU, contains the PP-loop ATPase domain (COG0482; EC 2.8.1.13): CC_RS04680 (WP_024265643.1, 407 aa)
  S-sulfanyl-L-cysteinyl-[protein] + uridine(34) in tRNA + AH2 + ATP = 2-thiouridine(34) in tRNA + L-cysteinyl-[protein] + A + AMP + diphosphate + H(+)
- MnmC, tRNA U34 5-methylaminomethyl-2-thiouridine-forming methyltransferase MnmC (COG4121; EC 2.1.1.61): CC_RS03895 (WP_024265612.1, 591 aa)
  5-aminomethyl-2-thiouridine(34) in tRNA + S-adenosyl-L-methionine = 5-methylaminomethyl-2-thiouridine(34) in tRNA + S-adenosyl-L-homocysteine + H(+)
- MnmE, tRNA U34 5-carboxymethylaminomethyl modifying GTPase MnmE/TrmE (COG0486): CC_RS19610 (WP_015923359.1, 456 aa)
- MnmG, tRNA U34 5-carboxymethylaminomethyl modifying enzyme MnmG/GidA (COG0445): CC_RS19605 (WP_024266007.1, 618 aa)
- PcnB, tRNA nucleotidyltransferase/poly(A) polymerase (COG0617; EC 2.7.7.72): CC_RS02100 (WP_024265544.1, 417 aa)
  a tRNA precursor + 2 CTP + ATP = a tRNA with a 3' CCA end + 3 diphosphate
- QueA, S-adenosylmethionine:tRNA-ribosyltransferase-isomerase (queuine synthetase) (COG0809; EC 2.4.99.17): CC_RS08320 (WP_010919461.1, 366 aa)
  7-aminomethyl-7-carbaguanosine(34) in tRNA + S-adenosyl-L-methionine = epoxyqueuosine(34) in tRNA + adenine + L-methionine + 2 H(+)
- QueC, 7-cyano-7-deazaguanine synthase (queuosine biosynthesis) (COG0603; EC 6.3.4.20): CC_RS16490 (WP_010920996.1, 242 aa)
  7-carboxy-7-carbaguanine + NH4(+) + 2 ATP = 7-cyano-7-carbaguanine + 2 AMP + 2 diphosphate + 2 H(+)
- QueD, 6-pyruvoyl-tetrahydropterin synthase (COG0720; EC 4.1.2.50): CC_RS16480 (WP_010920994.1, 121 aa)
  7,8-dihydroneopterin 3'-triphosphate + H2O = 6-carboxy-5,6,7,8-tetrahydropterin + triphosphate + acetaldehyde + 2 H(+)
- QueE, 7-carboxy-7-deazaguanine synthase NrdG/QueE (COG0602; EC:4.3.99.3): CC_RS16485 (WP_010920995.1, 210 aa)
  6-carboxy-5,6,7,8-tetrahydropterin + H(+) = 7-carboxy-7-carbaguanine + NH4(+)
- QueFC, NADPH-dependent 7-cyano-7-deazaguanine reductase QueF, C-terminal domain (COG0780; EC 1.7.1.13): CC_RS13855 (WP_010920506.1, 151 aa)
  7-aminomethyl-7-carbaguanine + 2 NADP(+) = 7-cyano-7-carbaguanine + 2 NADPH + 3 H(+)
- QueG, Epoxyqueuosine reductase QueG (queuosine biosynthesis) (COG1600; EC 1.17.99.6): CC_RS19000 (WP_010921465.1, 376 aa)
  epoxyqueuosine(34) in tRNA + AH2 = queuosine(34) in tRNA + A + H2O
- SpoU, tRNA G18 (ribose-2'-O)-methylase SpoU (COG0566; EC 2.1.1.34): CC_RS06230 (WP_010919071.1, 263 aa), CC_RS06490 (WP_010919119.1, 278 aa), CC_RS12080 (WP_010920173.1, 268 aa)
  guanosine(18) in tRNA + S-adenosyl-L-methionine = 2'-O-methylguanosine(18) in tRNA + S-adenosyl-L-homocysteine + H(+)
- TadA, tRNA(Arg) A34 adenosine deaminase TadA (COG0590; EC 3.5.4.33): CC_RS01195 (WP_010918120.1, 161 aa)
  adenosine(34) in tRNA + H2O + H(+) = inosine(34) in tRNA + NH4(+)
- RluF, tRNA(Tyr)-35 pseudouridylate synthase RluF (COG1187): CC_RS01190 (WP_024265520.1, 412 aa), CC_RS04460 (WP_010918740.1, 255 aa), CC_RS09580 (WP_012640345.1, 246 aa)
- Tgt, Queuine/archaeosine tRNA-ribosyltransferase (COG0343; EC 2.4.2.29): CC_RS08325 (WP_010919462.1, 371 aa)
  7-aminomethyl-7-carbaguanine + guanosine(34) in tRNA = 7-aminomethyl-7-carbaguanosine(34) in tRNA + guanine
- TilS, tRNA(Ile)-lysidine synthase TilS/MesJ or tRNA-C32 2-thiocytidine synthase TtcA (COG0037; EC 6.3.4.19;EC 2.8.1.-): CC_RS16850 (WP_010921060.1, 408 aa)
  cytidine(34) in tRNA(Ile2) + L-lysine + ATP = lysidine(34) in tRNA(Ile2) + AMP + diphosphate + H(+)
- Trm4, tRNA-C34 or C48 C5-methylase Trm4/Trm9 (COG0144; EC:2.1.1.229;EC 2.1.1.-): CC_RS00530 (WP_010917991.1, 429 aa), CC_RS08485 (WP_010919493.1, 425 aa)
  5-(carboxymethyl)uridine(34) in tRNA + S-adenosyl-L-methionine = 5-(2-methoxy-2-oxoethyl)uridine(34) in tRNA + S-adenosyl-L-homocysteine
- Trm7, tRNA-C32/G34 (ribose-2'-O)-methylase Trm7 (COG0293; EC 2.1.1.205): CC_RS08465 (WP_012640290.1, 236 aa)
  cytidine(32)/guanosine(34) in tRNA + 2 S-adenosyl-L-methionine = 2'-O-methylcytidine(32)/2'-O-methylguanosine(34) in tRNA + 2 S-adenosyl-L-homocysteine + 2 H(+)
- TrmA, tRNA/tmRNA/rRNA uracil-C5-methylase, TrmA/RlmC/RlmD family (COG2265; EC 2.1.1.35;EC 2.1.1.189;EC 2.1.1.190): CC_RS06955 (WP_010919203.1, 415 aa)
  uridine(54) in tRNA + S-adenosyl-L-methionine = 5-methyluridine(54) in tRNA + S-adenosyl-L-homocysteine + H(+); uridine(747) in 23S rRNA + S-adenosyl-L-methionine = 5-methyluridine(747) in 23S rRNA + S-adenosyl-L-homocysteine + H(+); uridine(1939) in 23S rRNA + S-adenosyl-L-methionine = 5-methyluridine(1939) in 23S rRNA + S-adenosyl-L-homocysteine + H(+)
- TrmFO, Folate-dependent tRNA-U54 methylase TrmFO/GidA (COG1206; EC 2.1.1.74): CC_RS13545 (WP_010920452.1, 474 aa)
  (1) uridine(54) in tRNA + (6R)-5,10-methylene-5,6,7,8-tetrahydrofolate + NADH + H(+) = 5-methyluridine(54) in tRNA + (6S)-5,6,7,8-tetrahydrofolate + NAD(+). (2) uridine(54) in tRNA + (6R)-5,10-methylene-5,6,7,8-tetrahydrofolate + NADPH + H(+) = 5-methyluridine(54) in tRNA + (6S)-5,6,7,8-tetrahydrofolate + NADP(+)
- TrmJ, tRNA-C32,U32 (ribose-2'-O)-methylase TrmJ or a related methyltransferase (COG0565; EC 2.1.1.200): CC_RS13150 (WP_012640515.1, 263 aa)
  (1) cytidine(32) in tRNA + S-adenosyl-L-methionine = 2'-O-methylcytidine(32) in tRNA + S-adenosyl-L-homocysteine + H(+). (2) uridine(32) in tRNA + S-adenosyl-L-methionine = 2'-O-methyluridine(32) in tRNA + S-adenosyl-L-homocysteine + H(+)
- Dcm, tRNA-C38 C5-methylase DNMT2/TRDMT1 (COG0270; EC 2.1.1.204): CC_RS05425 (WP_010918917.1, 335 aa), CC_RS18940 (WP_010921453.1, 374 aa)
  cytidine(38) in tRNA + S-adenosyl-L-methionine = 5-methylcytidine(38) in tRNA + S-adenosyl-L-homocysteine + H(+)
- CmoB, tRNA-U34 carboxymethyltransferase CmoB (COG0500; EC 2.5.1.-): CC_RS14910 (WP_010920696.1, 215 aa)
- CmoM, tRNA-U34 5-carboxymethoxyuridine methylase CmoM (COG2227; EC:2.1.1.-): CC_RS04385 (WP_010918725.1, 252 aa), CC_RS08775 (WP_010919548.1, 309 aa), CC_RS15105 (WP_010920731.1, 241 aa)
- TapT, tRNA-U47 aminocarboxypropyltransferase TapT (COG1187; EC:2.5.1.25): CC_RS01190 (WP_024265520.1, 412 aa), CC_RS04460 (WP_010918740.1, 255 aa), CC_RS09580 (WP_012640345.1, 246 aa)
  a uridine in tRNA + S-adenosyl-L-methionine = a 3-[(3S)-3-amino-3-carboxypropyl]uridine in tRNA + S-methyl-5'-thioadenosine + H(+)
- TrmL, tRNA(Leu) C34 or U34 (ribose-2'-O)-methylase TrmL, contains SPOUT domain (COG0219; EC 2.1.1.207): CC_RS02455 (WP_012639987.1, 154 aa)
  (1) cytidine(34) in tRNA + S-adenosyl-L-methionine = 2'-O-methylcytidine(34) in tRNA + S-adenosyl-L-homocysteine + H(+). (2) 5-carboxymethylaminomethyluridine(34) in tRNA(Leu) + S-adenosyl-L-methionine = 5-carboxymethylaminomethyl-2'-O-methyluridine(34) in tRNA(Leu) + S-adenosyl-L-homocysteine + H(+)
- TrmN6, tRNA1(Val) A37 N6-methylase TrmN6 (COG4123; EC 2.1.1.223): CC_RS11035 (WP_010919975.1, 247 aa)
  adenosine(37) in tRNA1(Val) + S-adenosyl-L-methionine = N(6)-methyladenosine(37) in tRNA1(Val) + S-adenosyl-L-homocysteine + H(+)
- TrmO, tRNA (Thr-GGU) A37 N6-methylase (COG1720; EC 2.1.1.-): CC_RS00620 (WP_010918009.1, 153 aa)
- TruA, tRNA-U38,U39,U40 pseudouridine synthase TruA (COG0101; EC 5.4.99.12): CC_RS01445 (WP_010918167.1, 247 aa)
  uridine(38/39/40) in tRNA = pseudouridine(38/39/40) in tRNA
- TruB, tRNA-U55 pseudouridine synthase TruB (COG0130; EC 5.4.99.25): CC_RS00185 (WP_010917926.1, 310 aa)
  uridine(55) in tRNA = pseudouridine(55) in tRNA
Not found in this genome: MiaE (COG4445), TcdA (COG1179), Bud32 (COG3642), Pcc1 (COG2892), Trm11 (COG1041), CCA1 (COG1746), Cgi121 (COG1617), Gcd14 (COG2519), Pus10 (COG1258), SEN2 (COG1676), SelU (COG2603), Tan1 (COG1818), Thg1 (COG4021), TiaS (COG1571), TmcA (COG1444), TmcAL (COG1323), Trl1 (COG5324), Trm5 (COG2520), TrmK (COG2384), TrmR (COG4122), TrmY (COG1901), Trm1 (COG1867), Trm10 (COG2419), Trm14 (COG0116), TruD (COG0585), Tyw1 (COG0731), Tyw3 (COG1590),  (COG2117)
